# Other glycan degradation - Parageobacillus sp. KH3-4
KEGG pathway parg00511
Organism: Parageobacillus sp. KH3-4 (Prokaryotes > Bacteria > Bacilli > Parageobacillus)
Derived from the reference map by orthology, which does not show that the pathway is active here.
Class: Metabolism > Glycan biosynthesis and metabolism

Genes:
- PspKH34_36150: alpha-mannosidase [K01191; EC 3.2.1.24]
- PspKH34_36220: beta-mannosidase [K01192; EC 3.2.1.25]
